Organism: Rattus norvegicus
EC: 3.6.1.23

Function:
This enzyme is involved in nucleotide metabolism: it produces dUMP, the immediate precursor of thymidine nucleotides and it decreases the intracellular concentration of dUTP so that uracil cannot be incorporated into DNA. Inhibits peroxisome proliferator-activated receptor (PPAR) activity by binding of its N-terminal to PPAR, preventing the latter's dimerization with retinoid X receptor.

Reactions catalysed:
Deoxyuridine triphosphate + Water => dUMP + Phosphate

Enzyme or complex: Deoxyuridine 5'-triphosphate nucleotidohydrolase, mitochondrial (Deoxyuridine 5'-triphosphate nucleotidohydrolase, Dut, UniProt P70583)